L-arginine biosynthesis in Bifidobacterium moraviense

Class: Amino-acid biosynthesis. Proteins placed by automatic annotation (unreviewed entries).

Sub-pathway: N(2)-acetyl-L-ornithine from L-glutamate
Step 1 of 4: amino-acid N-acetyltransferase (EC 2.3.1.1); glutamate N-acetyltransferase (EC 2.3.1.35). Genes: argJ (G1C96_0464, A0A7Y0HXY3)
  L-glutamate + acetyl-CoA = N-acetyl-L-glutamate + CoA + H(+) [RHEA:24292]
  N(2)-acetyl-L-ornithine + L-glutamate = N-acetyl-L-glutamate + L-ornithine [RHEA:15349]
Step 2 of 4: acetylglutamate kinase (EC 2.7.2.8). Genes: argB (G1C96_0463, A0A7Y0HX38)
  N-acetyl-L-glutamate + ATP = N-acetyl-L-glutamyl 5-phosphate + ADP [RHEA:14629]
Step 3 of 4: N-acetyl-gamma-glutamyl-phosphate reductase (EC 1.2.1.38). Genes: argC (G1C96_0465, A0A7Y0HZ01)
  N-acetyl-L-glutamate 5-semialdehyde + phosphate + NADP(+) = N-acetyl-L-glutamyl 5-phosphate + NADPH + H(+) [RHEA:21588]
Step 4 of 4: acetylornithine transaminase (EC 2.6.1.11). Genes: argD (G1C96_0462, A0A7Y0F0R6)
  N(2)-acetyl-L-ornithine + 2-oxoglutarate = N-acetyl-L-glutamate 5-semialdehyde + L-glutamate [RHEA:18049]

Sub-pathway: carbamoyl phosphate from bicarbonate
Step 1 of 1: carbamoyl-phosphate synthase (glutamine-hydrolyzing) (EC 6.3.5.5). Genes: carA (G1C96_0542, A0A7Y0HZ91)
  hydrogencarbonate + L-glutamine + 2 ATP + H2O = carbamoyl phosphate + L-glutamate + 2 ADP + phosphate + 2 H(+) [RHEA:18633]
  L-glutamine + H2O = L-glutamate + NH4(+) [RHEA:15889]
Step 1 of 1: carbamoyl-phosphate synthase (glutamine-hydrolyzing) (EC 6.3.5.5); carbamoyl-phosphate synthase (ammonia) (EC 6.3.4.16). Genes: carB (G1C96_0541, A0A7Y0HYP2)
  hydrogencarbonate + L-glutamine + 2 ATP + H2O = carbamoyl phosphate + L-glutamate + 2 ADP + phosphate + 2 H(+) [RHEA:18633]
  hydrogencarbonate + NH4(+) + 2 ATP = carbamoyl phosphate + 2 ADP + phosphate + 2 H(+) [RHEA:18029]

Sub-pathway: L-arginine from L-ornithine and carbamoyl phosphate
Step 2 of 3: argininosuccinate synthase (EC 6.3.4.5). Genes: argG (G1C96_0459, A0A7Y0F2H9)
  L-citrulline + L-aspartate + ATP = 2-(N(omega)-L-arginino)succinate + AMP + diphosphate + H(+) [RHEA:10932]
Step 3 of 3: argininosuccinate lyase (EC 4.3.2.1). Genes: argH (G1C96_0453, A0A7Y0F0N7)
  2-(N(omega)-L-arginino)succinate = fumarate + L-arginine [RHEA:24020]

Not placed at a step:
Other members. Genes: argR (G1C96_0460, A0A7Y0F0P1)
